# RNA biosynthesis > RNA polymerase II-dependent transcription > transcription termination > R-loop removal > R-loop reader protein (ALBA1/2)

Organism: Magnolia biondii
Source: MapMan bin assignment (PLAZA 5.0)

Genes assigned to this bin (8):
- MBI01_g37802_MAGBIO
- MBI04_g07647_MAGBIO
- MBI04_g08002_MAGBIO
- MBI04_g38142_MAGBIO
- MBI07_g27648_MAGBIO
- MBI07_g30191_MAGBIO
- MBI11_g34853_MAGBIO
- MBI19_g17775_MAGBIO

Identifier: 15.3.6.2.1
Parent bin: RNA biosynthesis > RNA polymerase II-dependent transcription > transcription termination > R-loop removal
